MapMan bin: Solute transport > carrier-mediated transport > BART superfamily > AEC family
Species: Chenopodium quinoa
Database: MapMan bin assignment (MapMan store resource 546)
Identifier: 24.2.5.2
Parent bin: Solute transport > carrier-mediated transport > BART superfamily
Child terms with annotated genes: Solute transport > carrier-mediated transport > BART superfamily > AEC family > auxin efflux transporter (PIN) (16); Solute transport > carrier-mediated transport > BART superfamily > AEC family > auxin transporter (PILS) (23)

Solute transport > carrier-mediated transport > BART superfamily > AEC family > auxin efflux transporter (PIN) (16):
aur62000323-ra aur62001303-ra aur62006668-ra aur62014812-ra aur62017007-ra aur62018361-ra aur62018363-ra aur62022334-ra aur62024393-ra aur62025685-ra aur62025991-ra aur62027440-ra aur62030300-ra aur62030302-ra aur62031260-ra aur62034372-ra

Solute transport > carrier-mediated transport > BART superfamily > AEC family > auxin transporter (PILS) (23):
aur62003330-ra aur62003331-ra aur62003711-ra aur62003733-ra aur62006456-ra aur62014134-ra aur62014168-ra aur62016561-ra aur62018022-ra aur62022314-ra aur62023209-ra aur62023255-ra aur62029514-ra aur62029515-ra aur62029516-ra aur62029517-ra aur62029518-ra aur62029519-ra aur62029812-ra aur62035140-ra aur62039561-ra aur62042911-ra aur62044144-ra
